L-threonine degradation via propanoate pathway in Klebsiella pneumoniae subsp. pneumoniae HS11286

Class: Amino-acid degradation. Proteins placed by automatic annotation (unreviewed entries).

Sub-pathway: propanoate from L-threonine
Step 4 of 4: propionate kinase (EC 2.7.2.15). Genes: tdcD (KPHS_33000, A0A0H3GRP8)
  propanoate + ATP = propanoyl phosphate + ADP [RHEA:23148]
